DUMP biosynthesis in Psittacicella hinzii

Class: Pyrimidine metabolism. Proteins placed by automatic annotation (unreviewed entries).

Sub-pathway: dUMP from dCTP (dUTP route)
Step 1 of 2: dCTP deaminase (EC 3.5.4.13). Genes: dcd (CKF54_03850, A0A3A1Y3X4), dcd (CKF58_07535, A0A3A1YFQ4)
  dCTP + H2O + H(+) = dUTP + NH4(+) [RHEA:22680]
Step 2 of 2: dUTP diphosphatase (EC 3.6.1.23). Genes: dut (CKF58_08060, A0A3A1Y8U2), dut (CKF54_03485, A0A3A1YAD8)
  dUTP + H2O = dUMP + diphosphate + H(+) [RHEA:10248]
